Acetoin degradation in Lentzea waywayandensis

Class: Ketone degradation. Proteins placed by automatic annotation (unreviewed entries).

Other members. Genes: SAMN04488564_10772 (A0A1I6F1E1)
